Organism: Acromyrmex charruanus. Proteins placed by automatic annotation (unreviewed entries).

Member: cytochrome-c oxidase (EC 7.1.1.9). Genes: coi (G6Z76_0010822, A0A836GAF9), Coi_0 (G6Z76_0007213, A0A836GR20), Coi_4 (G6Z76_0003734, A0A836K2T0), Coi_1 (G6Z76_0010122, A0A836K3V9), Coi_2 (G6Z76_0014459, A0A836KA94), Mtco1_1 (G6Z76_0004214, A0A836KEG9)
  4 Fe(II)-[cytochrome c] + O2 + 8 H(+)(in) = 4 Fe(III)-[cytochrome c] + 2 H2O + 4 H(+)(out) [RHEA:11436]
Other members. Genes: Cox7c (G6Z76_0008204, A0A836FZP3), Cox5a (G6Z76_0009987, A0A836G8N1), Cox4i1 (G6Z76_0009554, A0A836GBS3), Cox6a1_0 (G6Z76_0011412, A0A836JXL3)

Pathway: oxidative phosphorylation (energy metabolism) in Acromyrmex charruanus.
